Pathway: Homologous recombination - Myxococcus xanthus
KEGG pathway mxa03440
Organism: Myxococcus xanthus (Prokaryotes > Bacteria > Myxococcota > Myxococcus)
Genes are placed on KEGG's reference pathway by orthology. The organism may not use every step.
Class: Genetic Information Processing > Replication and repair

Homologous recombination (HR) is essential for the accurate repair of DNA double-strand breaks (DSBs), potentially lethal lesions. HR takes place in the late S-G2 phase of the cell cycle and involves the generation of a single-stranded region of DNA, followed by strand invasion, formation of a Holliday junction, DNA synthesis using the intact strand as a template, branch migration and resolution. It is investigated that RecA/Rad51 family proteins play a central role. The breast cancer susceptibility protein Brca2 and the RecQ helicase BLM (Bloom syndrome mutated) are tumor suppressors that maintain genome integrity, at least in part, through HR.

## Genes
- recJ (MXAN_4688): single-stranded-DNA-specific exonuclease RecJ [K07462; EC 3.1.-.-]
- ssb (MXAN_1071): single-strand binding protein [K03111]
- recF (MXAN_0246): DNA replication and repair protein RecF [K03629]
- recO (MXAN_3086): DNA repair protein RecO [K03584]
- recR (MXAN_1930): recombination protein RecR [K06187]
- recA (MXAN_1388): recA protein [K03553]
- recA (MXAN_1441): recA protein [K03553]
- MXAN_3991: putative recA protein [K03553]
- polA (MXAN_3109): DNA polymerase I [K02335; EC 2.7.7.7]
- ruvA (MXAN_4972): Holliday junction DNA helicase RuvA [K03550]
- ruvB (MXAN_4969): Holliday junction DNA helicase RuvB [K03551; EC 5.6.2.4]
- ruvC (MXAN_4973): crossover junction endodeoxyribonuclease RuvC [K01159; EC 3.1.21.10]
- recG (MXAN_3406): ATP-dependent DNA helicase RecG [K03655; EC 5.6.2.4]
- dnaE (MXAN_5844): DNA polymerase III, alpha subunit [K02337; EC 2.7.7.7]
- dnaN (MXAN_0236): DNA polymerase III, beta subunit [K02338; EC 2.7.7.7]
- MXAN_1933: DNA polymerase III, gamma and tau subunits, truncated [K02343; EC 2.7.7.7]
- holA (MXAN_2801): DNA polymerase III, delta subunit [K02340; EC 2.7.7.7]
- holB (MXAN_2800): DNA polymerase III, delta' subunit [K02341; EC 2.7.7.7]
- MXAN_1876: exonuclease [K02342; EC 2.7.7.7]
- priA (MXAN_1428): primosomal protein N' [K04066; EC 5.6.2.4]
